Organism: Motacilla alba. Proteins placed by automatic annotation (unreviewed entries).

Sub-pathway: (S)-allantoin from urate
Step 1 of 3: factor independent urate hydroxylase (EC 1.7.3.3). Genes: Uox (MOTALB_R05878, A0A7K5C941)
  urate + O2 + H2O = 5-hydroxyisourate + H2O2 [RHEA:21368]

Pathway: urate degradation (purine metabolism) in Motacilla alba.
